Dekkera_bruxellensis (Yeast-Species-GEMs, models): Fatty acid metabolism
Organism: Brettanomyces bruxellensis
88 reactions and 18 genes.

- 3-oxooctadecanoyl-CoA + CoA => acetyl-CoA + palmitoyl-CoA in the peroxisome. acetyl-CoA C-acyltransferase (palmitoyl-CoA) (EC 2.3.1.16), encoded by A0A3F2Y7V7_DEKBR.
- oxygen + palmitoyl-CoA => hexadec-2-enoyl-CoA + hydrogen peroxide in the peroxisome. acyl-CoA oxidase (hexadecanoyl-CoA) (EC 1.3.3.6), encoded by A0A3F2XZM1_DEKBR.
- 3-oxohexacosanoyl-CoA + CoA => acetyl-CoA + tetracosanoyl-CoA in the peroxisome. acetyl-CoA C-acyltransferase (tetracosanoyl-CoA) (EC 2.3.1.16), encoded by A0A3F2Y7V7_DEKBR.
- oxygen + tetracosanoyl-CoA => hydrogen peroxide + trans-tetracos-2-enoyl-CoA in the peroxisome. acyl-CoA oxidase (tetracosanoyl-CoA) (EC 1.3.3.6), encoded by A0A3F2XZM1_DEKBR.
- 3-oxopalmitoyl-CoA + CoA => acetyl-CoA + myristoyl-CoA in the peroxisome. acetyl-CoA C-acyltransferase (myristoyl-CoA) (EC 2.3.1.16), encoded by A0A3F2Y7V7_DEKBR.
- myristoyl-CoA + oxygen => hydrogen peroxide + trans-tetradec-2-enoyl-CoA in the peroxisome. acyl-CoA oxidase (tetradecanoyl-CoA) (EC 1.3.3.6), encoded by A0A3F2XZM1_DEKBR.
- 2 acetyl-CoA <=> acetoacetyl-CoA + CoA in the cytoplasm. acetyl-CoA C-acetyltransferase (EC 2.3.1.9), encoded by A0A3F2Y8B3_DEKBR.
- 2 acetyl-CoA <=> acetoacetyl-CoA + CoA in the mitochondrion. acetyl-CoA C-acetyltransferase (EC 2.3.1.9), encoded by A0A3F2Y8B3_DEKBR.
- 3-oxotetradecanoyl-CoA + CoA => acetyl-CoA + lauroyl-CoA in the peroxisome. acetyl-CoA C-acyltransferase (lauroyl-CoA) (EC 2.3.1.16), encoded by A0A3F2Y7V7_DEKBR.
- lauroyl-CoA + oxygen => hydrogen peroxide + trans-dodec-2-enoyl-CoA in the peroxisome. acyl-CoA oxidase (dodecanoyl-CoA) (EC 1.3.3.6), encoded by A0A3F2XZM1_DEKBR.
- 3-oxodecanoyl-CoA + CoA => acetyl-CoA + octanoyl-CoA in the peroxisome. acetyl-CoA C-acyltransferase (octanoyl-CoA) (EC 2.3.1.16), encoded by A0A3F2Y7V7_DEKBR.
- octanoyl-CoA + oxygen => hydrogen peroxide + trans-oct-2-enoyl-CoA in the peroxisome. acyl-CoA oxidase (octanoyl-CoA) (EC 1.3.3.6), encoded by A0A3F2XZM1_DEKBR.
- 3-oxolauroyl-CoA + CoA => acetyl-CoA + decanoyl-CoA in the peroxisome. acetyl-CoA C-acyltransferase (decanoyl-CoA) (EC 2.3.1.16), encoded by A0A3F2Y7V7_DEKBR.
- decanoyl-CoA + oxygen => hydrogen peroxide + trans-dec-2-enoyl-CoA in the peroxisome. acyl-CoA oxidase (decanoyl-CoA) (EC 1.3.3.6), encoded by A0A3F2XZM1_DEKBR.
- acetyl-CoA + ATP + bicarbonate => ADP + H+ + malonyl-CoA + phosphate in the mitochondrion. acetyl-Coa carboxylase (EC 6.3.4.14, 6.4.1.2), encoded by A0A3F2Y206_DEKBR.
- acetyl-CoA + ATP + bicarbonate => ADP + H+ + malonyl-CoA + phosphate in the cytoplasm. acetyl-CoA carboxylase, reaction (EC 6.3.4.14), encoded by A0A3F2Y9Z9_DEKBR and A0A3F2Y206_DEKBR.
- acetyl-CoA + 21 H+ + 7 malonyl-CoA + 14 NADPH => 7 CO2 + 7 CoA + 7 H2O + 14 NADP(+) + palmitoyl-CoA in the cytoplasm. fatty-acyl-CoA synthase (n-C16:0CoA) (EC 2.3.1.86), encoded by A0A3F2Y2X4_DEKBR and A0A3F2Y5H0_DEKBR.
- acetyl-CoA + 24 H+ + 8 malonyl-CoA + 16 NADPH => 8 CO2 + 8 CoA + 8 H2O + 16 NADP(+) + stearoyl-CoA in the cytoplasm. fatty-acyl-CoA synthase (n-C18:0CoA) (EC 2.3.1.86), encoded by A0A3F2Y2X4_DEKBR and A0A3F2Y5H0_DEKBR.
- hexacosanoyl-CoA + oxygen => hydrogen peroxide + trans-hexacos-2-enoyl-CoA in the peroxisome. acyl-CoA oxidase (hexacosanoyl-CoA) (EC 1.3.3.6), encoded by A0A3F2XZM1_DEKBR.
- acetyl-ACP + carboxyacetyl-ACP + H+ => CO2 + ACP1 + acetoacetyl-ACP in the mitochondrion. B-ketoacyl-ACP synthase (acetoacetyl-ACP) (EC 2.3.1.41), encoded by (A0A3F2XXQ2_DEKBR and A0A3F2XZI0_DEKBR) or (A0A3F2XXQ2_DEKBR and A0A3F2XY53_DEKBR).
- H+ + NADPH + acetoacetyl-ACP => NADP(+) + 3-hydroxybutanoyl-ACP in the mitochondrion. 3-oxoacyl-ACP reductase (3-hydroxybutanoyl-ACP) (EC 1.1.1.100), encoded by A0A3F2Y763_DEKBR.
- H+ + NADPH + trans-but-2-enoyl-ACP => NADP(+) + butanoyl-ACP in the mitochondrion. enoyl-ACP reductase (butanoyl-ACP) (EC 1.3.1.104), encoded by A0A3F2Y7Y0_DEKBR.
- carboxyacetyl-ACP + H+ + butanoyl-ACP => CO2 + ACP1 + 3-oxo-hexanoyl-ACP in the mitochondrion. B-ketoacyl-ACP synthase (3-oxo-hexanoyl-ACP) (EC 2.3.1.41), encoded by (A0A3F2XXQ2_DEKBR and A0A3F2XZI0_DEKBR) or (A0A3F2XXQ2_DEKBR and A0A3F2XY53_DEKBR).
- H+ + NADPH + 3-oxo-hexanoyl-ACP => NADP(+) + 3-hydroxyhexanoyl-ACP in the mitochondrion. 3-oxoacyl-ACP reductase (3-hydroxyhexanoyl-ACP) (EC 1.1.1.100), encoded by A0A3F2Y763_DEKBR.
- H+ + NADPH + trans-hex-2-enoyl-ACP => NADP(+) + hexanoyl-ACP in the mitochondrion. enoyl-ACP reductase (hexanoyl-ACP) (EC 1.3.1.104), encoded by A0A3F2Y7Y0_DEKBR.
- carboxyacetyl-ACP + H+ + hexanoyl-ACP => CO2 + ACP1 + 3-oxo-octanoyl-ACP in the mitochondrion. B-ketoacyl-ACP synthase (3-oxo-octanoyl-ACP) (EC 2.3.1.41), encoded by (A0A3F2XXQ2_DEKBR and A0A3F2XZI0_DEKBR) or (A0A3F2XXQ2_DEKBR and A0A3F2XY53_DEKBR).
- H+ + NADPH + 3-oxo-octanoyl-ACP => NADP(+) + 3-hydroxyoctanoyl-ACP in the mitochondrion. 3-oxoacyl-ACP reductase (3-hydroxyoctanoyl-ACP) (EC 1.1.1.100), encoded by A0A3F2Y763_DEKBR.
- H+ + NADPH + trans-oct-2-enoyl-ACP => NADP(+) + octanoyl-ACP in the mitochondrion. enoyl-ACP reductase (octanoyl-ACP) (EC 1.3.1.104), encoded by A0A3F2Y7Y0_DEKBR.
- (S)-3-hydroxytetradecanoyl-CoA <=> H2O + trans-tetradec-2-enoyl-CoA in the endoplasmic reticulum membrane. B-hydroxyacyl-CoA dehydratase (trans-tetradec-2-enoyl-CoA) (EC 4.2.1.134), encoded by A0A3F2XYD2_DEKBR.
- H+ + NADPH + trans-tetradec-2-enoyl-CoA => myristoyl-CoA + NADP(+) in the endoplasmic reticulum membrane. trans-2-enoyl-CoA reductase (n-C14:0CoA) (EC 1.3.1.93), encoded by A0A3F2Y3T6_DEKBR.
- CoA + ATP + myristate <=> myristoyl-CoA + AMP + diphosphate in the endoplasmic reticulum membrane. fatty-acid--CoA ligase (tetradecanoate), ER membrane (EC 6.2.1.3), encoded by A0A3F2Y457_DEKBR.
- (S)-3-hydroxypalmitoyl-CoA <=> H2O + trans-hexadec-2-enoyl-CoA in the endoplasmic reticulum membrane. B-hydroxyacyl-CoA dehydratase (trans-hexadec-2-enoyl-CoA) (EC 4.2.1.134), encoded by A0A3F2XYD2_DEKBR.
- H+ + NADPH + trans-hexadec-2-enoyl-CoA => palmitoyl-CoA + NADP(+) in the endoplasmic reticulum membrane. trans-2-enoyl-CoA reductase (n-C16:0CoA) (EC 1.3.1.93), encoded by A0A3F2Y3T6_DEKBR.
- malonyl-CoA + H+ + palmitoyl-CoA => CO2 + CoA + 3-oxooctadecanoyl-CoA in the endoplasmic reticulum membrane. elongase II (3-oxooctadecanoyl-CoA) (EC 2.3.1.199), encoded by A0A3F2XYM5_DEKBR.
- H+ + palmitoyl-CoA + oxygen + NADH => 2 H2O + palmitoleoyl-CoA(4-) + NAD in the endoplasmic reticulum membrane. palmitoyl-CoA desaturase (n-C16:0CoA -> n-C16:1CoA), ER membrane (EC 1.14.19.1), encoded by A0A3F2Y5I6_DEKBR.
- CoA + ATP + palmitoleate <=> palmitoleoyl-CoA(4-) + AMP + diphosphate in the endoplasmic reticulum membrane. fatty-acid--CoA ligase (hexadecenoate), ER membrane (EC 6.2.1.3), encoded by A0A3F2Y457_DEKBR.
- CoA + ATP + palmitate <=> palmitoyl-CoA + AMP + diphosphate in the endoplasmic reticulum membrane. fatty-acid--CoA ligase (hexadecanoate), ER membrane (EC 6.2.1.3), encoded by A0A3F2Y457_DEKBR.
- 3-hydroxyoctadecanoyl-CoA <=> H2O + trans-octadec-2-enoyl-CoA in the endoplasmic reticulum membrane. B-hydroxyacyl-CoA dehydratase (trans-octadec-2-enoyl-CoA) (EC 4.2.1.134), encoded by A0A3F2XYD2_DEKBR.
- H+ + NADPH + trans-octadec-2-enoyl-CoA => stearoyl-CoA + NADP(+) in the endoplasmic reticulum membrane. trans-2-enoyl-CoA reductase (n-C18:0CoA) (EC 1.3.1.93), encoded by A0A3F2Y3T6_DEKBR.
- malonyl-CoA + H+ + stearoyl-CoA => CO2 + CoA + 3-oxoicosanoyl-CoA in the endoplasmic reticulum membrane. elongase II or III (3-oxoicosanoyl-CoA) (EC 2.3.1.199), encoded by A0A3F2XYM5_DEKBR or A0A3F2XZ99_DEKBR.
- H+ + stearoyl-CoA + oxygen + NADH => 2 H2O + NAD + oleoyl-CoA in the endoplasmic reticulum membrane. stearoyl-CoA desaturase (n-C18:0CoA -> n-C18:1CoA), ER membrane (EC 1.14.19.1), encoded by A0A3F2Y5I6_DEKBR.
- CoA + ATP + oleate <=> oleoyl-CoA + AMP + diphosphate in the endoplasmic reticulum membrane. fatty-acid--CoA ligase (octadecenoate), ER membrane (EC 6.2.1.3), encoded by A0A3F2Y457_DEKBR.
- CoA + ATP + stearate <=> stearoyl-CoA + AMP + diphosphate in the endoplasmic reticulum membrane. fatty-acid--CoA ligase (octadecanoate), ER membrane (EC 6.2.1.3), encoded by A0A3F2Y457_DEKBR.
- 3-hydroxyicosanoyl-CoA <=> H2O + trans-icos-2-enoyl-CoA in the endoplasmic reticulum membrane. B-hydroxyacyl-CoA dehydratase (trans-icos-2-enoyl-CoA) (EC 4.2.1.134), encoded by A0A3F2XYD2_DEKBR.
- H+ + NADPH + trans-icos-2-enoyl-CoA => icosanoyl-CoA + NADP(+) in the endoplasmic reticulum membrane. trans-2-enoyl-CoA reductase (n-C20:0CoA) (EC 1.3.1.93), encoded by A0A3F2Y3T6_DEKBR.
- malonyl-CoA + H+ + icosanoyl-CoA => CO2 + CoA + 3-oxodocosanoyl-CoA in the endoplasmic reticulum membrane. elongase II or III (3-oxodocosanoyl-CoA) (EC 2.3.1.199), encoded by A0A3F2XYM5_DEKBR or A0A3F2XZ99_DEKBR.
- 3-hydroxydocosanoyl-CoA <=> H2O + trans-docos-2-enoyl-CoA in the endoplasmic reticulum membrane. B-hydroxyacyl-CoA dehydratase (trans-docos-2-enoyl-CoA) (EC 4.2.1.134), encoded by A0A3F2XYD2_DEKBR.
- H+ + NADPH + trans-docos-2-enoyl-CoA => docosanoyl-CoA + NADP(+) in the endoplasmic reticulum membrane. trans-2-enoyl-CoA reductase (n-C22:0CoA) (EC 1.3.1.93), encoded by A0A3F2Y3T6_DEKBR.
- malonyl-CoA + H+ + docosanoyl-CoA => CO2 + CoA + 3-oxotetracosanoyl-CoA in the endoplasmic reticulum membrane. elongase II or III (3-oxotetracosanoyl-CoA) (EC 2.3.1.199), encoded by A0A3F2XYM5_DEKBR or A0A3F2XZ99_DEKBR.
- 3-hydroxytetracosanoyl-CoA <=> H2O + trans-tetracos-2-enoyl-CoA in the endoplasmic reticulum membrane. B-hydroxyacyl-CoA dehydratase (trans-tetracos-2-enoyl-CoA) (EC 4.2.1.134), encoded by A0A3F2XYD2_DEKBR.
- H+ + NADPH + trans-tetracos-2-enoyl-CoA => tetracosanoyl-CoA + NADP(+) in the endoplasmic reticulum membrane. trans-2-enoyl-CoA reductase (n-C24:0CoA) (EC 1.3.1.93), encoded by A0A3F2Y3T6_DEKBR.
- malonyl-CoA + H+ + tetracosanoyl-CoA => CO2 + CoA + 3-oxohexacosanoyl-CoA in the endoplasmic reticulum membrane. elongase III (3-oxohexacosanoyl-CoA) (EC 2.3.1.199), encoded by A0A3F2XZ99_DEKBR.
- (S)-3-hydroxyhexacosanoyl-CoA <=> H2O + trans-hexacos-2-enoyl-CoA in the endoplasmic reticulum membrane. B-hydroxyacyl-CoA dehydratase (trans-hexacos-2-enoyl-CoA) (EC 4.2.1.134), encoded by A0A3F2XYD2_DEKBR.
- H+ + NADPH + trans-hexacos-2-enoyl-CoA => NADP(+) + hexacosanoyl-CoA in the endoplasmic reticulum membrane. trans-2-enoyl-CoA reductase (n-C26:0CoA) (EC 1.3.1.93), encoded by A0A3F2Y3T6_DEKBR.
- CoA + ATP + laurate <=> lauroyl-CoA + AMP + diphosphate in the endoplasmic reticulum membrane. fatty-acid--CoA ligase (dodecanoate), ER membrane (EC 6.2.1.3), encoded by A0A3F2Y457_DEKBR.
- CoA + ATP + laurate <=> diphosphate + AMP + lauroyl-CoA in the lipid particle. fatty-acid--CoA ligase (dodecanoate), lipid particle (EC 6.2.1.3), encoded by A0A3F2Y457_DEKBR.
- CoA + ATP + myristate <=> diphosphate + AMP + myristoyl-CoA in the lipid particle. fatty-acid--CoA ligase (tetradecanoate), lipid particle (EC 6.2.1.3), encoded by A0A3F2Y457_DEKBR.
- CoA + ATP + palmitate <=> diphosphate + AMP + palmitoyl-CoA in the lipid particle. fatty-acid--CoA ligase (hexadecanoate), lipid particle (EC 6.2.1.3), encoded by A0A3F2Y457_DEKBR.
- CoA + ATP + palmitoleate <=> diphosphate + AMP + palmitoleoyl-CoA(4-) in the lipid particle. fatty-acid--CoA ligase (hexadecenoate), lipid particle (EC 6.2.1.3), encoded by A0A3F2Y457_DEKBR.
- CoA + ATP + stearate <=> diphosphate + AMP + stearoyl-CoA in the lipid particle. fatty-acid--CoA ligase (octadecanoate), lipid particle (EC 6.2.1.3), encoded by A0A3F2Y457_DEKBR.
- CoA + ATP + oleate <=> diphosphate + AMP + oleoyl-CoA in the lipid particle. fatty-acid--CoA ligase (octadecenoate), lipid particle (EC 6.2.1.3), encoded by A0A3F2Y457_DEKBR.
- ATP + CoA + arachidate <=> AMP + diphosphate + icosanoyl-CoA in the cell envelope. fatty-acid--CoA ligase (arachidate), cell envelope (EC 6.2.1.3), encoded by A0A3F2Y457_DEKBR.
- ATP + CoA + behenate <=> AMP + diphosphate + docosanoyl-CoA in the cell envelope. fatty-acid--CoA ligase (behenate), cell envelope (EC 6.2.1.3), encoded by A0A3F2Y457_DEKBR.
- ATP + CoA + lignoceric acid <=> AMP + diphosphate + tetracosanoyl-CoA in the cell envelope. fatty-acid--CoA ligase (lignoceric acid), cell envelope (EC 6.2.1.3), encoded by A0A3F2Y457_DEKBR.
- ATP + CoA + cerotic acid <=> AMP + diphosphate + hexacosanoyl-CoA in the cell envelope. fatty-acid--CoA ligase (cerotic acid), cell envelope (EC 6.2.1.3), encoded by A0A3F2Y457_DEKBR.
- oxygen + palmitoleoyl-CoA(4-) => hydrogen peroxide + trans-2,cis-9-hexadecadienoyl-CoA in the peroxisome. acyl-CoA oxidase (palmitoleoyl-CoA) (EC 1.3.3.6), encoded by A0A3F2XZM1_DEKBR.
- oleoyl-CoA + oxygen => hydrogen peroxide + trans-2,cis-9-octadecadienoyl-CoA in the peroxisome. acyl-CoA oxidase (oleoyl-CoA) (EC 1.3.3.6), encoded by A0A3F2XZM1_DEKBR.
- CoA + acetoacetyl-CoA => 2 acetyl-CoA in the peroxisome. acetyl-CoA C-acyltransferase (acetyl-CoA) (EC 2.3.1.16), encoded by A0A3F2Y7V7_DEKBR.
- CoA + 3-oxohexanoyl-CoA => acetyl-CoA + butanoyl-CoA in the peroxisome. acetyl-CoA C-acyltransferase (butanoyl-CoA) (EC 2.3.1.16), encoded by A0A3F2Y7V7_DEKBR.
- oxygen + butanoyl-CoA => hydrogen peroxide + but-2-enoyl-CoA in the peroxisome. acyl-CoA oxidase (butanoyl-CoA) (EC 1.3.3.6), encoded by A0A3F2XZM1_DEKBR.
- CoA + 3-oxooctanoyl-CoA => acetyl-CoA + hexanoyl-CoA in the peroxisome. acetyl-CoA C-acyltransferase (hexanoyl-CoA) (EC 2.3.1.16), encoded by A0A3F2Y7V7_DEKBR.
- oxygen + hexanoyl-CoA => hydrogen peroxide + trans-hex-2-enoyl-CoA in the peroxisome. acyl-CoA oxidase (hexanoyl-CoA) (EC 1.3.3.6), encoded by A0A3F2XZM1_DEKBR.
- CoA + 3-oxoicosanoyl-CoA => acetyl-CoA + stearoyl-CoA in the peroxisome. acetyl-CoA C-acyltransferase (stearoyl-CoA) (EC 2.3.1.16), encoded by A0A3F2Y7V7_DEKBR.
- oxygen + stearoyl-CoA => hydrogen peroxide + trans-octadec-2-enoyl-CoA in the peroxisome. acyl-CoA oxidase (octadecanoyl-CoA) (EC 1.3.3.6), encoded by A0A3F2XZM1_DEKBR.
- CoA + 3-oxodocosanoyl-CoA => acetyl-CoA + icosanoyl-CoA in the peroxisome. acetyl-CoA C-acyltransferase (icosanoyl-CoA) (EC 2.3.1.16), encoded by A0A3F2Y7V7_DEKBR.
- oxygen + icosanoyl-CoA => hydrogen peroxide + trans-icos-2-enoyl-CoA in the peroxisome. acyl-CoA oxidase (icosanoyl-CoA) (EC 1.3.3.6), encoded by A0A3F2XZM1_DEKBR.
- CoA + 3-oxotetracosanoyl-CoA => acetyl-CoA + docosanoyl-CoA in the peroxisome. acetyl-CoA C-acyltransferase (docosanoyl-CoA) (EC 2.3.1.16), encoded by A0A3F2Y7V7_DEKBR.
- oxygen + docosanoyl-CoA => hydrogen peroxide + trans-docos-2-enoyl-CoA in the peroxisome. acyl-CoA oxidase (docosanoyl-CoA) (EC 1.3.3.6), encoded by A0A3F2XZM1_DEKBR.
- CoA + 3-oxo-cis-hexadec-9-enoyl-CoA => acetyl-CoA + cis-tetradec-7-enoyl-CoA in the peroxisome. acetyl-CoA C-acyltransferase (cis-tetradec-7-enoyl-CoA) (EC 2.3.1.16), encoded by A0A3F2Y7V7_DEKBR.
- oxygen + cis-tetradec-7-enoyl-CoA => hydrogen peroxide + trans-2,cis-7-tetradecadienoyl-CoA in the peroxisome. acyl-CoA oxidase (cis-tetradec-7-enoyl-CoA) (EC 1.3.3.6), encoded by A0A3F2XZM1_DEKBR.
- CoA + 3-oxo-cis-tetradec-7-enoyl-CoA => acetyl-CoA + cis-dodec-5-enoyl-CoA in the peroxisome. acetyl-CoA C-acyltransferase (cis-dodec-5-enoyl-CoA) (EC 2.3.1.16), encoded by A0A3F2Y7V7_DEKBR.
- oxygen + cis-dodec-5-enoyl-CoA => hydrogen peroxide + trans-2,cis-5-dodecadienoyl-CoA in the peroxisome. acyl-CoA oxidase (cis-dodec-5-enoyl-CoA) (EC 1.3.3.6), encoded by A0A3F2XZM1_DEKBR.
- CoA + 3-oxo-cis-dodec-5-enoyl-CoA => acetyl-CoA + cis-dec-3-enoyl-CoA in the peroxisome. acetyl-CoA C-acyltransferase (cis-dec-3-enoyl-CoA) (EC 2.3.1.16), encoded by A0A3F2Y7V7_DEKBR.
- CoA + 3-oxo-cis-octadec-9-enoyl-CoA => acetyl-CoA + cis-hexadec-7-enoyl-CoA in the peroxisome. acetyl-CoA C-acyltransferase (cis-hexadec-7-enoyl-CoA) (EC 2.3.1.16), encoded by A0A3F2Y7V7_DEKBR.
- oxygen + cis-hexadec-7-enoyl-CoA => hydrogen peroxide + trans-2,cis-7-hexadecadienoyl-CoA in the peroxisome. acyl-CoA oxidase (cis-hexadec-7-enoyl-CoA) (EC 1.3.3.6), encoded by A0A3F2XZM1_DEKBR.
- CoA + 3-oxo-cis-hexadec-7-enoyl-CoA => acetyl-CoA + cis-tetradec-5-enoyl-CoA in the peroxisome. acetyl-CoA C-acyltransferase (cis-tetradec-5-enoyl-CoA) (EC 2.3.1.16), encoded by A0A3F2Y7V7_DEKBR.
- oxygen + cis-tetradec-5-enoyl-CoA => hydrogen peroxide + trans-2,cis-5-tetradecadienoyl-CoA in the peroxisome. acyl-CoA oxidase (cis-tetradec-5-enoyl-CoA) (EC 1.3.3.6), encoded by A0A3F2XZM1_DEKBR.
- CoA + 3-oxo-cis-tetradec-5-enoyl-CoA => acetyl-CoA + cis-dodec-3-enoyl-CoA in the peroxisome. acetyl-CoA C-acyltransferase (cis-dodec-3-enoyl-CoA) (EC 2.3.1.16), encoded by A0A3F2Y7V7_DEKBR.

Genes: A0A3F2Y7V7_DEKBR, A0A3F2Y8B3_DEKBR, A0A3F2Y206_DEKBR, A0A3F2Y9Z9_DEKBR, A0A3F2XZM1_DEKBR, A0A3F2Y2X4_DEKBR, A0A3F2Y5H0_DEKBR, A0A3F2XXQ2_DEKBR, A0A3F2XZI0_DEKBR, A0A3F2XY53_DEKBR, A0A3F2Y763_DEKBR, A0A3F2Y7Y0_DEKBR, A0A3F2XYM5_DEKBR, A0A3F2XZ99_DEKBR, A0A3F2XYD2_DEKBR, A0A3F2Y3T6_DEKBR, A0A3F2Y5I6_DEKBR, A0A3F2Y457_DEKBR